Ubiquinone and other terpenoid-quinone biosynthesis - Bombus terrestris (buff-tailed bumblebee)
KEGG pathway bter00130
Organism: Bombus terrestris (buff-tailed bumblebee) (Eukaryotes > Animals > Insects > Hymenoptera)
Derived from the reference map by orthology, which does not show that the pathway is active here.
Class: Metabolism > Metabolism of cofactors and vitamins

Ubiquinone biosynthesis, eukaryotes, 4-hydroxybenzoate + polyprenyl-PP => ubiquinone (module M00128, complete in this genome):
(1) 4-Hydroxybenzoate + all-trans-Polyprenyl diphosphate => 4-Hydroxy-3-polyprenylbenzoate. all-trans-Polyprenyl diphosphate + 4-Hydroxybenzoate <=> 4-Hydroxy-3-polyprenylbenzoate + Diphosphate (R05000, EC 2.5.1.39). Catalysed by 4-hydroxybenzoate polyprenyltransferase: Coq2 (100643527).
(2) 4-Hydroxy-3-polyprenylbenzoate => 3,4-Dihydroxy-5-polyprenylbenzoate. 4-Hydroxy-3-polyprenylbenzoate + 2 Reduced [2Fe-2S] ferredoxin + Oxygen + 2 H+ <=> 3,4-Dihydroxy-5-polyprenylbenzoate + 2 Oxidized [2Fe-2S] ferredoxin + H2O (R08770, EC 1.14.15.45). Catalysed by 4-hydroxy-3-polyprenylbenzoate 5-hydroxylase / 2-methoxy-6-polyprenylphenol 4-hydroxylase: Coq6 (105665756).
(3) 3,4-Dihydroxy-5-polyprenylbenzoate => 3-Methoxy-4-hydroxy-5-polyprenylbenzoate. 3,4-Dihydroxy-5-polyprenylbenzoate + S-Adenosyl-L-methionine <=> 3-Methoxy-4-hydroxy-5-polyprenylbenzoate + S-Adenosyl-L-homocysteine (R08771, EC 2.1.1.114). Catalysed by polyprenyldihydroxybenzoate methyltransferase / 3-demethylubiquinol 3-O-methyltransferase: Coq3 (100646934).
(4) 3-Methoxy-4-hydroxy-5-polyprenylbenzoate => 2-Polyprenyl-6-methoxyphenol. 3-Methoxy-4-hydroxy-5-polyprenylbenzoate <=> 2-Polyprenyl-6-methoxyphenol + CO2 (R08772, EC 4.1.1.130). Catalysed by 4-hydroxy-3-methoxy-5-polyprenylbenzoate decarboxylase: 100649656.
(5) 2-Polyprenyl-6-methoxyphenol => 2-Methoxy-6-all-trans-polyprenyl-1,4-benzoquinol. 2-Polyprenyl-6-methoxyphenol + 2 Reduced [2Fe-2S] ferredoxin + Oxygen + 2 H+ <=> 2-Methoxy-6-all-trans-polyprenyl-1,4-benzoquinol + 2 Oxidized [2Fe-2S] ferredoxin + H2O (R13426, EC 1.14.15.46). Catalysed by 4-hydroxy-3-polyprenylbenzoate 5-hydroxylase / 2-methoxy-6-polyprenylphenol 4-hydroxylase: Coq6.
(6) 2-Methoxy-6-all-trans-polyprenyl-1,4-benzoquinol => 5-Methoxy-2-methyl-3-(all-trans-polyprenyl)benzene-1,4-diol. S-Adenosyl-L-methionine + 2-Methoxy-6-all-trans-polyprenyl-1,4-benzoquinol <=> S-Adenosyl-L-homocysteine + 5-Methoxy-2-methyl-3-(all-trans-polyprenyl)benzene-1,4-diol (R09737, EC 2.1.1.201). Catalysed by 2-methoxy-6-polyprenyl-1,4-benzoquinol methylase: Coq5 (100651246).
(7) 5-Methoxy-2-methyl-3-(all-trans-polyprenyl)benzene-1,4-diol <=> 2-Polyprenyl-3-methyl-6-methoxy-1,4-benzoquinone. Reaction R13456. No gene is listed for this step.
(8) 2-Polyprenyl-3-methyl-6-methoxy-1,4-benzoquinone => 2-Polyprenyl-3-methyl-5-hydroxy-6-methoxy-1,4-benzoquinone. 2-Polyprenyl-3-methyl-6-methoxy-1,4-benzoquinone + NADH + Oxygen <=> 2-Polyprenyl-3-methyl-5-hydroxy-6-methoxy-1,4-benzoquinone + NAD+ + H2O (R13408, EC 1.14.13.253). Catalysed by 3-demethoxyubiquinone 3-hydroxylase (NADH): Coq7 (100652312).
(9) 2-Polyprenyl-3-methyl-5-hydroxy-6-methoxy-1,4-benzoquinone <=> Ubiquinone. 2-Polyprenyl-3-methyl-5-hydroxy-6-methoxy-1,4-benzoquinone + S-Adenosyl-L-methionine <=> Ubiquinone + S-Adenosyl-L-homocysteine (R08781, EC 2.1.1.64). Catalysed by polyprenyldihydroxybenzoate methyltransferase / 3-demethylubiquinol 3-O-methyltransferase: Coq3.

Further reactions:
  5-Methoxy-2-methyl-3-(all-trans-polyprenyl)benzene-1,4-diol => 3-Demethylubiquinol. 5-Methoxy-2-methyl-3-(all-trans-polyprenyl)benzene-1,4-diol + Reduced acceptor + Oxygen <=> 3-Demethylubiquinol + Acceptor + H2O (R12067, EC 1.14.99.60). Catalysed by 3-demethoxyubiquinol 3-hydroxylase: Coq7.
  Phylloquinol => Vitamin K1 epoxide. Gla protein + Vitamin K1 epoxide + H2O <=> Gla protein precursor + Phylloquinol + CO2 + Oxygen (R05144, EC 4.1.1.90). Catalysed by vitamin K-dependent gamma-carboxylase: GC (100645769).
  Vitamin K1 epoxide => Phylloquinone. Phylloquinone + Oxidized dithiothreitol + H2O <=> Vitamin K1 epoxide + Dithiothreitol (R03511, EC 1.17.4.4). Catalysed by vitamin-K-epoxide reductase (warfarin-sensitive): Vkor (100647907).
  Links 2-Polyprenyl-3-methyl-6-methoxy-1,4-benzoquinone and 2-Polyprenyl-3-methyl-5-hydroxy-6-methoxy-1,4-benzoquinone. 2-Polyprenyl-3-methyl-6-methoxy-1,4-benzoquinone + Reduced acceptor + Oxygen <=> 2-Polyprenyl-3-methyl-5-hydroxy-6-methoxy-1,4-benzoquinone + Acceptor + H2O (R08775, EC 1.14.13.-). Catalysed by 3-demethoxyubiquinol 3-hydroxylase: Coq7.
  Menaquinol => 2,3-Epoxymenaquinone. 2,3-Epoxymenaquinone + Gla protein + H2O <=> Menaquinol + Gla protein precursor + CO2 + Oxygen (R09991, EC 4.1.1.90). Catalysed by vitamin K-dependent gamma-carboxylase: GC.
  2,3-Epoxymenaquinone => Menaquinone. 2,3-Epoxymenaquinone + Dithiothreitol <=> Menaquinone + Oxidized dithiothreitol + H2O (R09992, EC 1.17.4.4). Catalysed by vitamin-K-epoxide reductase (warfarin-sensitive): Vkor.
  L-Tyrosine => 3-(4-Hydroxyphenyl)pyruvate. L-Tyrosine + 2-Oxoglutarate <=> 3-(4-Hydroxyphenyl)pyruvate + L-Glutamate (R00734, EC 2.6.1.5). Catalysed by tyrosine aminotransferase: Tat (100647939).
  3-(4-Hydroxyphenyl)pyruvate => Homogentisate. 3-(4-Hydroxyphenyl)pyruvate + Oxygen <=> Homogentisate + CO2 (R02521, EC 1.13.11.27). Catalysed by 4-hydroxyphenylpyruvate dioxygenase: Hpd (100646582).
  4-Coumarate => p-Coumaroyl-CoA. ATP + 4-Coumarate + CoA <=> AMP + Diphosphate + p-Coumaroyl-CoA (R01616, EC 6.2.1.12). Catalysed by 4-coumarate--CoA ligase: 100643214, 100644132, 100649949, 100644401.
  2-Hexaprenyl-3-methyl-5-hydroxy-6-methoxy-1,4-benzoquinone => Ubiquinone. 2-Hexaprenyl-3-methyl-5-hydroxy-6-methoxy-1,4-benzoquinone + S-Adenosyl-L-methionine <=> Ubiquinone-6 + S-Adenosyl-L-homocysteine (R02175, EC 2.1.1.64). Catalysed by polyprenyldihydroxybenzoate methyltransferase / 3-demethylubiquinol 3-O-methyltransferase: Coq3.
  S-Adenosyl-L-methionine + 3-Demethylubiquinone-9 <=> S-Adenosyl-L-homocysteine + Ubiquinone-9 (R07235, EC 2.1.1.64). Catalysed by polyprenyldihydroxybenzoate methyltransferase / 3-demethylubiquinol 3-O-methyltransferase: Coq3.
  2-Polyprenyl-6-methoxyphenol + Oxygen <=> 2-Polyprenyl-6-methoxy-1,4-benzoquinone + H2O (R08773, EC 1.14.13.-). Catalysed by 4-hydroxy-3-polyprenylbenzoate 5-hydroxylase / 2-methoxy-6-polyprenylphenol 4-hydroxylase: Coq6.
  2-Polyprenyl-6-methoxy-1,4-benzoquinone + S-Adenosyl-L-methionine <=> 2-Polyprenyl-3-methyl-6-methoxy-1,4-benzoquinone + S-Adenosyl-L-homocysteine (R08774). Catalysed by 2-methoxy-6-polyprenyl-1,4-benzoquinol methylase: Coq5.

Modules complete in this genome:
  Ubiquinone biosynthesis, eukaryotes, 4-hydroxybenzoate + polyprenyl-PP => ubiquinone (M00128)
